One subsystem of KBase model GCF_000014005.1, a genome-scale metabolic model of Candidatus Koribacter versatilis Ellin345: 9 reactions and 11 genes.
The model file names no subsystems; reactions are grouped by the subsystem or pathway that their identifiers have in BiGG, VMH, KEGG or MetaCyc, so a group may be only a fragment of its pathway.

reaction | equation | compartment | EC | gene rule | PMID
ATP:D-fructose-1-phosphate 6-phosphotransferase | ATP + D-fructose-1-phosphate ⇌ ADP + H+ + D-fructose-1,6-bisphosphate | cytosol | 2.7.1.56 | ACID345_RS03390 | -
D-Fructose 1-phosphate D-glyceraldehyde-3-phosphate-lyase | D-fructose-1-phosphate ⇌ Glycerone-phosphate + D-Glyceraldehyde | cytosol | 4.1.2.13 | ACID345_RS08280 | -
GDP-L-fucose:NADP+ 4-oxidoreductase (3,5-epimerizing) | NADP + GDP-L-fucose ⇌ NADPH + H+ + GDP-4-dehydro-D-rhamnose | cytosol | 1.1.1.271 | ACID345_RS19750 | -
D-Glucitol:NAD+ 2-oxidoreductase | NAD + Sorbitol ⇌ NADH + H+ + D-Fructose | cytosol | 1.1.1.124, 1.1.1.138, 1.1.1.14 | ACID345_RS13625 and ACID345_RS19660 | -
D-Mannose 6-phosphate 1,6-phosphomutase | D-mannose-6-phosphate ⇌ D-Mannose1-phosphate | cytosol | 5.4.2.8 | ACID345_RS08975 and ACID345_RS02915 and ACID345_RS14630 | -
GTP:alpha-D-mannose-1-phosphate guanylyltransferase | GTP + D-Mannose1-phosphate ⇌ PPi + GDP-mannose | cytosol | 2.7.7.13 | ACID345_RS14630 | -
GDP-mannose 4,6-hydro-lyase (GDP-4-dehydro-6-deoxy-D-mannose-forming) | GDP-mannose → H2O + GDP-4-dehydro-D-rhamnose | cytosol | 4.2.1.47 | ACID345_RS19755 | -
GDP-D-mannose:NAD+ 6-oxidoreductase | H2O + 2 NAD + GDP-mannose ⇌ 2 NADH + 3 H+ + GDP-D-mannuronate | cytosol | 1.1.1.132 | ACID345_RS19650 | -
GDP:D-mannose-1-phosphate guanylyltransferase | GDP + D-Mannose1-phosphate ⇌ Phosphate + GDP-mannose | cytosol | 2.7.7.22 | ACID345_RS02910 | -

Genes: ACID345_RS19755, ACID345_RS14630, ACID345_RS03390, ACID345_RS19650, ACID345_RS08280, ACID345_RS02910, ACID345_RS19750, ACID345_RS13625, ACID345_RS19660, ACID345_RS08975, ACID345_RS02915

Subsystem: Fructose and mannose metabolism